Secondary metabolism > terpenoids > methylerythritol phosphate (MEP) pathway > 4-diphosphocytidyl-2-C-methyl-D-erythritol kinase
Musa acuminata, MapMan bin assignment (PLAZA 5.0)

Identifier: 9.1.2.5
Parent bin: Secondary metabolism > terpenoids > methylerythritol phosphate (MEP) pathway

Genes assigned to this bin (1):
- Ma10_g25610
